# ABC transporters - Xylocopilactobacillus apis
KEGG pathway xak02010
Organism: Xylocopilactobacillus apis (Prokaryotes > Bacteria > Bacilli > Xylocopilactobacillus)
Genes are placed on KEGG's reference pathway by orthology. The organism may not use every step.
Class: Environmental Information Processing > Membrane transport

Interactions and regulation (reference wiring, genes placed by orthology):
- Key: -> activation, -| inhibition, => induced expression, =| repressed expression, --- binding, -+- dissociation, ..> indirect effect, -/- lost interaction, ... state change.
- Orthophosphate is linked to the complex of pstB_1/pstB_2 + KIMC2_03690 [pstA] + KIMC2_03680 [pstC] + KIMC2_03670 [pstS] (relation type not given)
- L-Glutamine is linked to the complex of KIMC2_00400 [glnQ] + KIMC2_00410 [glnH] (relation type not given)
- Spermidine/Putrescine is linked to the complex of potA + potB + KIMC2_12070 [potC] + KIMC2_12060 [potD] (relation type not given)
- L-Arginine/L-Lysine/L-Histidine is linked to the complex of KIMC2_19340 [artQ] + KIMC2_19330 [artR] (relation type not given)
- Maltose/Maltodextrin is linked to KIMC2_00480 [msmX]/KIMC2_02190 [msmX] (relation type not given)
- Betaine/Choline/L-Proline is linked to the complex of opuA/KIMC2_12550 [opuA]/KIMC2_16500 [opuA] + opuB group (opuB, KIMC2_01490 [opuBD], KIMC2_16490 [opuBD], KIMC2_16510 [opuBD]) + opuC/KIMC2_12560 [opuC]/KIMC2_16520 [opuC] (relation type not given)
- Galactose oligosaccharide/Cyclomaltodextrin/Maltodextrin is linked to the complex of KIMC2_00480 [msmX]/KIMC2_02190 [msmX] + KIMC2_12310 [cycB] (relation type not given)
- L-Lysine is linked to the complex of KIMC2_11180 [lysY] + KIMC2_11170 [lysX1] (relation type not given)
- L-Valine/L-Leucine/L-Isoleucine is linked to the complex of livF + livG + KIMC2_02050 [livM] + livB + livA_1/livA_2 (relation type not given)
- Bacitracin is linked to the complex of KIMC2_17910 [braD] + KIMC2_17900 [braE] (relation type not given)
- Melibiose/Raffinose/Isomaltotriose is linked to KIMC2_00480 [msmX]/KIMC2_02190 [msmX] (relation type not given)
- Mannitol/D-Sorbitol is linked to KIMC2_00480 [msmX]/KIMC2_02190 [msmX] (relation type not given)
- D-Methionine is linked to the complex of metN + KIMC2_09320 [metI] + KIMC2_09340 [metQ] (relation type not given)
- Sucrose/Maltose/alpha,alpha-Trehalose is linked to KIMC2_00480 [msmX]/KIMC2_02190 [msmX] (relation type not given)
- Oligopeptide is linked to the complex of oppF + oppD + KIMC2_02000 [oppC]/KIMC2_17140 [oppC] + oppB_2/KIMC2_02010 [oppB] + KIMC2_04290 [oppA]/KIMC2_17170 [oppA] (relation type not given)
- Cellobiose is linked to KIMC2_00480 [msmX]/KIMC2_02190 [msmX] (relation type not given)
- alpha-1,5-L-Arabinobiose/alpha-1,5-L-Arabinotriose/alpha-1,5-L-Arabinotetraose is linked to KIMC2_00480 [msmX]/KIMC2_02190 [msmX] (relation type not given)
- Chitobiose is linked to KIMC2_00480 [msmX]/KIMC2_02190 [msmX] (relation type not given)
- D-Glucose/D-Mannose is linked to KIMC2_00480 [msmX]/KIMC2_02190 [msmX] (relation type not given)
- Manganese/Zinc cation is linked to the complex of mtsB + KIMC2_00700 [psaC] + KIMC2_00710 [psaA] (relation type not given)
- Biotin is linked to the complex of cbiQ/KIMC2_06990 [ecfT] + ecfA1_1/ecfA1_2 + ecfA2/KIMC2_06980 [ecfA2] (relation type not given)

Genes:
- KIMC2_12060: spermidine/putrescine ABC transporter substrate-binding protein [K11069]
- KIMC2_12070: spermidine/putrescine ABC transporter permease [K11070]
- potB (KIMC2_12080): spermidine/putrescine ABC transporter permease [K11071]
- potA (KIMC2_12090): spermidine/putrescine import ATP-binding protein PotA [K11072; EC 7.6.2.11]
- opuC (KIMC2_01480): osmoprotectant ABC transporter substrate-binding protein [K05845]
- KIMC2_12560: glycine/betaine ABC transporter [K05845]
- KIMC2_16520: hypothetical protein [K05845]
- opuB (KIMC2_01460): choline ABC transporter permease [K05846]
- KIMC2_01490: amino acid ABC transporter permease [K05846]
- KIMC2_16490: glycine/betaine ABC transporter permease [K05846]
- KIMC2_16510: glycine/betaine ABC transporter permease [K05846]
- opuA (KIMC2_01450): glycine/betaine ABC transporter ATP-binding protein [K05847; EC 7.6.2.9]
- KIMC2_12550: ABC transporter ATP-binding protein [K05847; EC 7.6.2.9]
- KIMC2_16500: glycine/betaine ABC transporter ATP-binding protein [K05847; EC 7.6.2.9]
- KIMC2_00480: ABC transporter ATP-binding protein [K10112; EC 7.5.2.-]
- KIMC2_02190: hypothetical protein [K10112; EC 7.5.2.-]
- KIMC2_12310: sugar ABC transporter substrate-binding protein [K15770]
- KIMC2_03670: phosphate-binding protein [K02040]
- KIMC2_03680: phosphate transport system permease protein [K02037]
- KIMC2_03690: phosphate transport system permease protein PstA [K02038]
- pstB_1 (KIMC2_03700): phosphate import ATP-binding protein PstB [K02036; EC 7.3.2.1]
- pstB_2 (KIMC2_03710): phosphate import ATP-binding protein PstB [K02036; EC 7.3.2.1]
- KIMC2_00410: amino acid ABC transporter permease [K10036]
- KIMC2_00400: peptide ABC transporter ATP-binding protein [K10038; EC 7.4.2.1]
- KIMC2_19340: ABC transporter permease [K17077]
- KIMC2_19330: ABC transporter ATP-binding protein [K23060; EC 7.4.2.1]
- KIMC2_11170: amino acid ABC transporter substrate-binding protein [K17073]
- KIMC2_11180: peptide ABC transporter ATP-binding protein [K17076]
- livA_1 (KIMC2_02020): branched-chain amino acid ABC transporter substrate-binding protein [K01999]
- livA_2 (KIMC2_02030): branched-chain amino acid ABC transporter substrate-binding protein [K01999]
- livB (KIMC2_02040): branched-chain amino acid ABC transporter permease [K01997]
- KIMC2_02050: branched-chain amino acid ABC transporter permease [K01998]
- livG (KIMC2_02060): ABC transporter ATP-binding protein [K01995]
- livF (KIMC2_02070): ABC transporter ATP-binding protein [K01996]
- KIMC2_09340: lipoprotein [K02073]
- KIMC2_09320: ABC transporter permease [K02072]
- metN (KIMC2_09330): methionine import ATP-binding protein MetN [K02071]
- KIMC2_04290: peptide ABC transporter substrate-binding protein [K15580]
- KIMC2_17170: peptide ABC transporter substrate-binding protein [K15580]
- KIMC2_02010: peptide ABC transporter permease [K15581]
- oppB_2 (KIMC2_17160): peptide ABC transporter permease [K15581]
- KIMC2_02000: peptide ABC transporter permease [K15582]
- KIMC2_17140: hypothetical protein [K15582]
- oppD (KIMC2_01990): ABC transporter ATP-binding protein [K15583]
- oppF (KIMC2_01980): peptide ABC transporter ATP-binding protein [K10823]
- KIMC2_00710: metal ABC transporter substrate-binding protein [K19971]
- KIMC2_00700: membrane protein [K19972]
- mtsB (KIMC2_00690): manganese ABC transporter ATP-binding protein [K10830; EC 7.2.2.5]
- KIMC2_06990: hypothetical protein [K16785]
- cbiQ (KIMC2_18040): energy-coupling factor transporter transmembrane protein EcfT [K16785]
- ecfA1_1 (KIMC2_06970): energy-coupling factor transporter ATP-binding protein EcfA1 [K16786; EC 7.-.-.-]
- ecfA1_2 (KIMC2_18060): energy-coupling factor transporter ATP-binding protein EcfA1 [K16786; EC 7.-.-.-]
- KIMC2_06980: hypothetical protein [K16787; EC 7.-.-.-]
- ecfA2 (KIMC2_18050): energy-coupling factor transporter ATP-binding protein EcfA2 [K16787; EC 7.-.-.-]
- KIMC2_17900: hypothetical protein [K19084]
- KIMC2_17910: ABC transporter ATP-binding protein [K19083]
- KIMC2_03660: cell division protein FtsX [K09811]
- ftsE (KIMC2_03650): cell division ATP-binding protein FtsE [K09812]
- KIMC2_06780: multidrug ABC transporter permease/ATP-binding protein [K18889]
- KIMC2_06790: ABC transporter ATP-binding protein [K18890]
- lmrA (KIMC2_17290): multidrug resistance ABC transporter ATP-binding and permease protein [K18104; EC 7.6.2.2]
- KIMC2_12950: ABC transporter ATP-binding protein [K18891]
- KIMC2_12940: multidrug ABC transporter permease [K18892]
- KIMC2_01360: multidrug ABC transporter ATP-binding protein [K18887]
- KIMC2_11350: ABC transporter [K18887]
- KIMC2_01350: multidrug ABC transporter ATP-binding protein [K18888]
- KIMC2_11340: ABC transporter [K18888]
- KIMC2_06890: Lsa family ABC-F type ribosomal protection protein [K19350]
